tRNA modification in Atopobium oral taxon 416 W9116

Genome GCF_018128285.1 (Actinomycetota); 33 of 67 orthologous groups present.

- DusA, tRNA-dihydrouridine synthase (COG0042; EC 1.3.1.91): J4859_RS08550 (WP_249113569.1, 349 aa), J4859_RS13625 (WP_249113832.1, 256 aa)
- MiaA, tRNA A37 N6-isopentenylltransferase MiaA (COG0324; EC 2.5.1.75): J4859_RS08670 (WP_212329079.1, 308 aa)
- MiaB, tRNA A37 methylthiotransferase MiaB (COG0621; EC 2.8.4.3): J4859_RS08570 (WP_212329043.1, 425 aa), J4859_RS08625 (WP_212329062.1, 455 aa), J4859_RS08665 (WP_212329077.1, 457 aa)
- TsaB, tRNA A37 threonylcarbamoyladenosine modification protein TsaB (COG1214): J4859_RS14165 (WP_256436760.1, 822 aa)
- TsaC, tRNA A37 threonylcarbamoyladenosine synthetase subunit TsaC/SUA5/YrdC (COG0009; EC 2.7.7.87): J4859_RS14990 (WP_212331184.1, 211 aa)
- TsaD, tRNA A37 threonylcarbamoyltransferase TsaD (COG0533; EC 2.3.1.234): J4859_RS14165 (WP_256436760.1, 822 aa)
- TsaE, tRNA A37 threonylcarbamoyladenosine biosynthesis protein TsaE (COG0802): J4859_RS14170 (WP_212330809.1, 176 aa)
- TcdA, tRNA A37 threonylcarbamoyladenosine dehydratase (COG1179): J4859_RS17075 (WP_256436881.1, 87 aa)
- TrmB, tRNA G46 N7-methylase TrmB (COG0220; EC 2.1.1.33): J4859_RS03040 (WP_249113733.1, 271 aa)
- TrmD, tRNA G37 N-methylase TrmD (COG0336; EC 2.1.1.228): J4859_RS09470 (WP_212329363.1, 251 aa)
- MnmA, tRNA U34 2-thiouridine synthase MnmA/TrmU, contains the PP-loop ATPase domain (COG0482; EC 2.8.1.13): J4859_RS11485 (WP_212329939.1, 367 aa)
- PcnB, tRNA nucleotidyltransferase/poly(A) polymerase (COG0617; EC 2.7.7.72): J4859_RS07290 (WP_212334723.1, 443 aa)
- QueA, S-adenosylmethionine:tRNA-ribosyltransferase-isomerase (queuine synthetase) (COG0809; EC 2.4.99.17): J4859_RS08015 (WP_212328755.1, 387 aa)
- QueC, 7-cyano-7-deazaguanine synthase (queuosine biosynthesis) (COG0603; EC 6.3.4.20): J4859_RS10925 (WP_212329794.1, 231 aa)
- QueD, 6-pyruvoyl-tetrahydropterin synthase (COG0720; EC 4.1.2.50): J4859_RS03160 (WP_212332768.1, 142 aa)
- QueE, 7-carboxy-7-deazaguanine synthase NrdG/QueE (COG0602; EC:4.3.99.3): J4859_RS11165 (WP_212329868.1, 189 aa)
- QueFC, NADPH-dependent 7-cyano-7-deazaguanine reductase QueF, C-terminal domain (COG0780; EC 1.7.1.13): J4859_RS10920 (WP_212329793.1, 164 aa)
- SpoU, tRNA G18 (ribose-2'-O)-methylase SpoU (COG0566; EC 2.1.1.34): J4859_RS08305 (WP_212328904.1, 276 aa)
- TadA, tRNA(Arg) A34 adenosine deaminase TadA (COG0590; EC 3.5.4.33): J4859_RS15375 (WP_212331339.1, 182 aa)
- RluF, tRNA(Tyr)-35 pseudouridylate synthase RluF (COG1187): J4859_RS09080 (WP_212329221.1, 265 aa)
- Tgt, Queuine/archaeosine tRNA-ribosyltransferase (COG0343; EC 2.4.2.29): J4859_RS08065 (WP_212335210.1, 381 aa)
- TilS, tRNA(Ile)-lysidine synthase TilS/MesJ or tRNA-C32 2-thiocytidine synthase TtcA (COG0037; EC 6.3.4.19;EC 2.8.1.-): J4859_RS15070 (WP_212331212.1, 492 aa)
- Trm4, tRNA-C34 or C48 C5-methylase Trm4/Trm9 (COG0144; EC:2.1.1.229;EC 2.1.1.-): J4859_RS07360 (WP_212334745.1, 494 aa)
- TrmA, tRNA/tmRNA/rRNA uracil-C5-methylase, TrmA/RlmC/RlmD family (COG2265; EC 2.1.1.35;EC 2.1.1.189;EC 2.1.1.190): J4859_RS09690 (WP_249113590.1, 440 aa)
- TrmFO, Folate-dependent tRNA-U54 methylase TrmFO/GidA (COG1206; EC 2.1.1.74): J4859_RS09415 (WP_212329344.1, 443 aa)
- CmoB, tRNA-U34 carboxymethyltransferase CmoB (COG0500; EC 2.5.1.-): J4859_RS02955 (WP_212332675.1, 256 aa)
- CmoM, tRNA-U34 5-carboxymethoxyuridine methylase CmoM (COG2227; EC:2.1.1.-): J4859_RS13025 (WP_212330382.1, 168 aa)
- TapT, tRNA-U47 aminocarboxypropyltransferase TapT (COG1187; EC:2.5.1.25): J4859_RS09080 (WP_212329221.1, 265 aa)
- TrmL, tRNA(Leu) C34 or U34 (ribose-2'-O)-methylase TrmL, contains SPOUT domain (COG0219; EC 2.1.1.207): J4859_RS05375 (WP_212333850.1, 211 aa), J4859_RS12350 (WP_212330178.1, 150 aa)
- Trm14, tRNA-G6 N2-methylase Trm14 (COG0116; EC 2.1.1.256): J4859_RS10260 (WP_212329605.1, 751 aa)
- TruA, tRNA-U38,U39,U40 pseudouridine synthase TruA (COG0101; EC 5.4.99.12): J4859_RS02355 (WP_212332469.1, 271 aa)
- TruB, tRNA-U55 pseudouridine synthase TruB (COG0130; EC 5.4.99.25): J4859_RS08405 (WP_212328978.1, 308 aa)
- Tyw1, Wyosine [tRNA(Phe)-imidazoG37] synthetase (COG0731; EC 4.1.3.44): J4859_RS00975 (WP_212331903.1, 258 aa)
Not found in this genome: MiaE (COG4445), Bud32 (COG3642), Pcc1 (COG2892), Trm11 (COG1041), MnmC (COG4121), MnmE (COG0486), MnmG (COG0445), QueG (COG1600), CCA1 (COG1746), Cgi121 (COG1617), Gcd14 (COG2519), Pus10 (COG1258), SEN2 (COG1676), SelU (COG2603), Tan1 (COG1818), Thg1 (COG4021), TiaS (COG1571), TmcA (COG1444), TmcAL (COG1323), Trl1 (COG5324), Trm5 (COG2520), Trm7 (COG0293), TrmJ (COG0565), Dcm (COG0270), TrmK (COG2384), TrmN6 (COG4123), TrmO (COG1720), TrmR (COG4122), TrmY (COG1901), Trm1 (COG1867), Trm10 (COG2419), TruD (COG0585), Tyw3 (COG1590),  (COG2117)
